Chorismate biosynthesis in Epilithonimonas lactis

Class: Metabolic intermediate biosynthesis. Proteins placed by automatic annotation (unreviewed entries).

Sub-pathway: chorismate from D-erythrose 4-phosphate and phosphoenolpyruvate
Step 3 of 7: 3-dehydroquinate dehydratase (EC 4.2.1.10). Genes: aroQ (IO89_00545, A0A085BKY8)
  3-dehydroquinate = 3-dehydroshikimate + H2O [RHEA:21096]
Step 5 of 7: shikimate kinase (EC 2.7.1.71). Genes: aroK (IO89_12625, A0A085BF20)
  shikimate + ATP = 3-phosphoshikimate + ADP + H(+) [RHEA:13121]
Step 6 of 7: 3-phosphoshikimate 1-carboxyvinyltransferase (EC 2.5.1.19). Genes: IO89_05195 (A0A085BNA7)
  3-phosphoshikimate + phosphoenolpyruvate = 5-O-(1-carboxyvinyl)-3-phosphoshikimate + phosphate [RHEA:21256]
Step 7 of 7: chorismate synthase (EC 4.2.3.5). Genes: aroC (IO89_19870, A0A085B5Y4)
  5-O-(1-carboxyvinyl)-3-phosphoshikimate = chorismate + phosphate [RHEA:21020]
